N(7)-methylguanine-tRNA biosynthesis in Pseudooceanicola nitratireducens

Class: tRNA modification. Proteins placed by automatic annotation (unreviewed entries).

Member: tRNA (guanine(46)-N(7))-methyltransferase (EC 2.1.1.33). Genes: trmB (SAMN05421762_3074, A0A1I1NQ10)
  guanosine(46) in tRNA + S-adenosyl-L-methionine = N(7)-methylguanosine(46) in tRNA + S-adenosyl-L-homocysteine [RHEA:42708]
